Acylcarnitine (3Z)-9-Hydroxyhexadecenoylcarnitine (SMP0124267, PW125723)

Organism: Homo sapiens
Category: Metabolite Pathway / Metabolic

Description
(3Z)-9-Hydroxyhexadecenoylcarnitine is an acylcarnitine. The general role of acylcarnitines is to transport acyl-groups, organic acids and fatty acids, from the cytoplasm into the mitochondria so that they can be broken down to produce energy. As part of this process, (3Z)-9-hydroxyhexadecenoic acid is first transported into the cell via the long-chain fatty acid transport protein 1 (FATP1). Once inside the cell it undergoes a reaction to form an acyl-CoA derivative called (3Z)-9-hydroxyhexadecenoyl-CoA. This reaction is facilitated by the long-chain fatty-acid CoA ligase 1 protein, which adds a CoA moiety to appropriate acyl groups. Many acyl-CoA groups will then further react with other zwitterionic compounds such as carnitine (to form acylcarnitines) and amino acids (to form acyl amides). The carnitine needed to form acylcarnitines inside the cell is transported into the cell by the organic cation/carnitine transporter 2. In forming an acylcarnitine derivative, (3Z)-9-hydroxyhexadecenoyl-CoA reacts with L-carnitine to form (3Z)-9-hydroxyhexadecenoylcarnitine. This reaction is catalyzed by carnitine O-palmitoyltransferase. This enzyme resides in the mitochondrial outer membrane. While this reaction takes place, the (3Z)-9-hydroxyhexadecenoylcarnitine is moved into the mitochondrial intermembrane space. Following the reaction, the newly synthesized acylcarnitine is transported into the mitochondrial matrix by a mitochondrial carnitine/acylcarnitine carrier protein found in the mitochondrial inner membrane. Once in the matrix, (3Z)-9-hydroxyhexadecenoylcarnitine can react with the carnitine O-palmitoyltransferase 2 enzyme found in the mitochondrial inner membrane to once again form (3Z)-9-hydroxyhexadecenoyl-CoA and L-carnitine. (3Z)-9-Hydroxyhexadecenoyl-CoA then enters into the mitochondrial beta-oxidation pathway to form aceytl-CoA. Acetyl-CoA can go on to enter the TCA cycle, or it can react with L-carnitine to form L-acetylcarnitine in a reaction catalyzed by Carnitine O-acetyltransferase. This reaction can occur in both directions, and L-acetylcarnitine and CoA can react to form acetyl-CoA and L-carnitine in certain circumstances. Finally, acetyl-CoA in the cytosol can be catalyzed by acetyl-CoA carboxylase 1 to form malonyl-CoA, which inhibits the action of carnitine O-palmitoyltransferase 1, thereby preventing (3Z)-9-hydroxyhexadecenoylcarnitine from forming and thereby preventing it from being transported into the mitochondria.

Reactions among these elements
1. Malonyl-CoA => Acetyl-CoA + Carbon dioxide; enzyme: Malonyl-CoA decarboxylase, mitochondrial (MLYCD)
2. Acetyl-CoA + L-Carnitine <=> L-Acetylcarnitine + Coenzyme A; enzyme: Carnitine O-acetyltransferase (CRAT)
3. L-Acetylcarnitine + L-Carnitine => Acetyl-CoA + Coenzyme A; enzyme: Carnitine O-acetyltransferase (CRAT)
4. Acetyl-CoA => Malonyl-CoA; enzyme: Acetyl-CoA carboxylase 1 (ACACA)

Proteins
Carnitine O-palmitoyltransferase 1, liver isoform (CPT1A, P50416); Long-chain fatty acid transport protein 1 (SLC27A1, Q6PCB7); Mitochondrial carnitine/acylcarnitine carrier protein (SLC25A20, O43772); Long-chain-fatty-acid--CoA ligase 1 (ACSL1, P33121); Acetyl-CoA carboxylase 1 (ACACA, Q13085); Malonyl-CoA decarboxylase, mitochondrial (MLYCD, O95822); Carnitine O-palmitoyltransferase 2, mitochondrial (CPT2, P23786); Carnitine O-acetyltransferase (CRAT, P43155); Transporter

Genes in the diagram
SLC22A5

Compounds and other labels in the diagram
Acetyl-CoA; Adenosine monophosphate; Adenosine triphosphate; Biotin; Carbon dioxide; Coenzyme A; Fatty Acids; L-Acetylcarnitine; L-Carnitine; Magnesium; Malonyl-CoA; Manganese; Pyrophosphate

References
PMID 1607358, PMID 8584017, PMID 14702039, PMID 12189492, PMID 7892212